Organism: Oryzias javanicus. Proteins placed by automatic annotation (unreviewed entries).

Member: acyl-CoA (8-3)-desaturase (EC 1.14.19.44). Genes: OJAV_G00055030 (A0A3S2MB60), OJAV_G00055010 (A0A3S2N216), OJAV_G00055020 (A0A3S2PNR9)
  (8Z,11Z,14Z,17Z)-eicosatetraenoyl-CoA + 2 Fe(II)-[cytochrome b5] + O2 + 2 H(+) = (5Z,8Z,11Z,14Z,17Z)-eicosapentaenoyl-CoA + 2 Fe(III)-[cytochrome b5] + 2 H2O [RHEA:46420]

Pathway: polyunsaturated fatty acid biosynthesis (lipid metabolism) in Oryzias javanicus.
